Cholesterol biosynthesis in Junco hyemalis

Class: Steroid biosynthesis. Proteins placed by automatic annotation (unreviewed entries).

Member: Delta(14)-sterol reductase (EC 1.3.1.70). Genes: ENSJHYG00000013250.1 (A0A8C5JG67)
  4,4-dimethyl-5alpha-cholesta-8,24-dien-3beta-ol + NADP(+) = 4,4-dimethyl-5alpha-cholesta-8,14,24-trien-3beta-ol + NADPH + H(+) [RHEA:18561]
  4,4-dimethyl-8,14-cholestadien-3beta-ol + NADPH + H(+) = 4,4-dimethyl-5alpha-cholest-8-en-3beta-ol + NADP(+) [RHEA:46812]
  5alpha-cholest-8,14-dien-3beta-ol + NADPH + H(+) = 5alpha-cholest-8-en-3beta-ol + NADP(+) [RHEA:46456]
Member: diphosphomevalonate decarboxylase (EC 4.1.1.33). Genes: ENSJHYG00000004880.1 (A0A8C5IMH0)
  (R)-5-diphosphomevalonate + ATP = isopentenyl diphosphate + ADP + CO2 + phosphate [RHEA:23732]
Member: 7-dehydrocholesterol reductase (EC 1.3.1.21). Genes: ENSJHYG00000005308.1 (A0A8C5IS90)
  cholesterol + NADP(+) = 7-dehydrocholesterol + NADPH + H(+) [RHEA:23984]
  7-dehydrodesmosterol + NADPH + H(+) = desmosterol + NADP(+) [RHEA:46740]
Member: Delta(14)-sterol reductase (EC 1.3.1.70). Genes: ENSJHYG00000013250.1 (A0A8C5JC34)
  5alpha-cholest-8,14-dien-3beta-ol + NADPH + H(+) = 5alpha-cholest-8-en-3beta-ol + NADP(+) [RHEA:46456]
  4,4-dimethyl-5alpha-cholesta-8,24-dien-3beta-ol + NADP(+) = 4,4-dimethyl-5alpha-cholesta-8,14,24-trien-3beta-ol + NADPH + H(+) [RHEA:18561]
  4,4-dimethyl-8,14-cholestadien-3beta-ol + NADPH + H(+) = 4,4-dimethyl-5alpha-cholest-8-en-3beta-ol + NADP(+) [RHEA:46812]
